Organism: Pyrrhoderma noxium. Proteins placed by automatic annotation (unreviewed entries).

Member: glutamate synthase (NADH) (EC 1.4.1.14). Genes: PNOK_0066000 (A0A286UVQ5)
  2 L-glutamate + NAD(+) = L-glutamine + 2-oxoglutarate + NADH + H(+) [RHEA:13753]

Pathway: nitrogen metabolism (energy metabolism) in Pyrrhoderma noxium.
